# Biosynthesis of various plant secondary metabolites - Sulfurospirillum barnesii
KEGG pathway sba00999
Organism: Sulfurospirillum barnesii (Prokaryotes > Bacteria > Campylobacterota > Sulfurospirillum)
Projected from a reference pathway through KEGG orthologs, so not all of it need apply to this organism.
Class: Metabolism > Biosynthesis of other secondary metabolites

Reactions:
* L-Methionine => S-Adenosyl-L-methionine. Orthophosphate + Diphosphate + S-Adenosyl-L-methionine <=> ATP + L-Methionine + H2O (R00177, EC 2.5.1.6). Catalysed by S-adenosylmethionine synthetase: Sulba_1691.
* 3-Dehydroshikimate => 3,5-Dehydroshikimate. 3-Dehydroshikimate + NADP+ <=> 3,5-Dehydroshikimate + NADPH + H+ (R12885, EC 1.1.1.25). Catalysed by shikimate dehydrogenase: Sulba_0629.
